# Fatty acid biosynthesis - Marinomonas profundi
KEGG pathway mprf00061
Organism: Marinomonas profundi (Prokaryotes > Bacteria > other Gammaproteobacteria > Marinomonas)
Projected from a reference pathway through KEGG orthologs, so not all of it need apply to this organism.
Class: Metabolism > Lipid metabolism

## Fatty acid biosynthesis, elongation (module M00083, complete in this genome)
Step 1: Acetyl-[acyl-carrier protein] + Malonyl-[acyl-carrier protein] => Acetoacetyl-[acp]. Acetyl-[acyl-carrier protein] + Malonyl-[acyl-carrier protein] <=> Acetoacetyl-[acp] + CO2 + Acyl-carrier protein (R04355, EC 2.3.1.179, 2.3.1.41). Catalysed by 3-oxoacyl-[acyl-carrier-protein] synthase I: fabB (J8N69_06870); 3-oxoacyl-[acyl-carrier-protein] synthase II: fabF (J8N69_16595).
Step 2: Acetoacetyl-[acp] <=> (3R)-3-Hydroxybutanoyl-[acyl-carrier protein]. (3R)-3-Hydroxybutanoyl-[acyl-carrier protein] + NADP+ <=> Acetoacetyl-[acp] + NADPH + H+ (R04533, EC 1.1.1.100). Catalysed by 3-oxoacyl-[acyl-carrier protein] reductase: fabG (J8N69_16605).
Step 3: (3R)-3-Hydroxybutanoyl-[acyl-carrier protein] <=> But-2-enoyl-[acyl-carrier protein]. (3R)-3-Hydroxybutanoyl-[acyl-carrier protein] <=> But-2-enoyl-[acyl-carrier protein] + H2O (R04428, EC 4.2.1.59). Catalysed by 3-hydroxyacyl-[acyl-carrier protein] dehydratase / trans-2-decenoyl-[acyl-carrier protein] isomerase: fabA (J8N69_06865); 3-hydroxyacyl-[acyl-carrier-protein] dehydratase: fabZ (J8N69_01850).
Step 4: But-2-enoyl-[acyl-carrier protein] <=> Butyryl-[acp]. Butyryl-[acp] + NAD+ <=> But-2-enoyl-[acyl-carrier protein] + NADH + H+ (R04429, EC 1.3.1.9). Catalysed by enoyl-[acyl-carrier protein] reductase / trans-2-enoyl-CoA reductase (NAD+): J8N69_00610.
Step 5: Butyryl-[acp] + Malonyl-[acyl-carrier protein] => 3-Oxohexanoyl-[acp]. Butyryl-[acp] + Malonyl-[acyl-carrier protein] <=> 3-Oxohexanoyl-[acp] + CO2 + Acyl-carrier protein (R04952, EC 2.3.1.179, 2.3.1.41). Catalysed by 3-oxoacyl-[acyl-carrier-protein] synthase I: fabB; 3-oxoacyl-[acyl-carrier-protein] synthase II: fabF.
Step 6: 3-Oxohexanoyl-[acp] <=> (3R)-3-Hydroxyhexanoyl-[acyl-carrier protein]. (3R)-3-Hydroxyhexanoyl-[acyl-carrier protein] + NADP+ <=> 3-Oxohexanoyl-[acp] + NADPH + H+ (R04953, EC 1.1.1.100). Catalysed by 3-oxoacyl-[acyl-carrier protein] reductase: fabG.
Step 7: (3R)-3-Hydroxyhexanoyl-[acyl-carrier protein] <=> trans-Hex-2-enoyl-[acp]. (3R)-3-Hydroxyhexanoyl-[acyl-carrier protein] <=> trans-Hex-2-enoyl-[acp] + H2O (R04954, EC 4.2.1.59). Catalysed by 3-hydroxyacyl-[acyl-carrier protein] dehydratase / trans-2-decenoyl-[acyl-carrier protein] isomerase: fabA; 3-hydroxyacyl-[acyl-carrier-protein] dehydratase: fabZ.
Step 8: trans-Hex-2-enoyl-[acp] <=> Hexanoyl-[acp]. Hexanoyl-[acp] + NAD+ <=> trans-Hex-2-enoyl-[acp] + NADH + H+ (R04955, EC 1.3.1.9). Catalysed by enoyl-[acyl-carrier protein] reductase / trans-2-enoyl-CoA reductase (NAD+): J8N69_00610.
Step 9: Hexanoyl-[acp] + Malonyl-[acyl-carrier protein] => 3-Oxooctanoyl-[acp]. Hexanoyl-[acp] + Malonyl-[acyl-carrier protein] <=> 3-Oxooctanoyl-[acp] + CO2 + Acyl-carrier protein (R04957, EC 2.3.1.179, 2.3.1.41). Catalysed by 3-oxoacyl-[acyl-carrier-protein] synthase I: fabB; 3-oxoacyl-[acyl-carrier-protein] synthase II: fabF.
Step 10: 3-Oxooctanoyl-[acp] <=> (3R)-3-Hydroxyoctanoyl-[acyl-carrier protein]. (3R)-3-Hydroxyoctanoyl-[acyl-carrier protein] + NADP+ <=> 3-Oxooctanoyl-[acp] + NADPH + H+ (R04536, EC 1.1.1.100). Catalysed by 3-oxoacyl-[acyl-carrier protein] reductase: fabG.
Step 11: (3R)-3-Hydroxyoctanoyl-[acyl-carrier protein] <=> trans-Oct-2-enoyl-[acp]. (3R)-3-Hydroxyoctanoyl-[acyl-carrier protein] <=> trans-Oct-2-enoyl-[acp] + H2O (R04537, EC 4.2.1.59). Catalysed by 3-hydroxyacyl-[acyl-carrier protein] dehydratase / trans-2-decenoyl-[acyl-carrier protein] isomerase: fabA; 3-hydroxyacyl-[acyl-carrier-protein] dehydratase: fabZ.
Step 12: trans-Oct-2-enoyl-[acp] <=> Octanoyl-[acp]. Octanoyl-[acp] + NAD+ <=> trans-Oct-2-enoyl-[acp] + NADH + H+ (R04958, EC 1.3.1.9). Catalysed by enoyl-[acyl-carrier protein] reductase / trans-2-enoyl-CoA reductase (NAD+): J8N69_00610.
Step 13: Octanoyl-[acp] + Malonyl-[acyl-carrier protein] => 3-Oxodecanoyl-[acp]. Octanoyl-[acp] + Malonyl-[acyl-carrier protein] <=> 3-Oxodecanoyl-[acp] + CO2 + Acyl-carrier protein (R04960, EC 2.3.1.179, 2.3.1.41). Catalysed by 3-oxoacyl-[acyl-carrier-protein] synthase I: fabB; 3-oxoacyl-[acyl-carrier-protein] synthase II: fabF.
Step 14: 3-Oxodecanoyl-[acp] <=> (3R)-3-Hydroxydecanoyl-[acyl-carrier protein]. (3R)-3-Hydroxydecanoyl-[acyl-carrier protein] + NADP+ <=> 3-Oxodecanoyl-[acp] + NADPH (R04534, EC 1.1.1.100). Catalysed by 3-oxoacyl-[acyl-carrier protein] reductase: fabG.
Step 15: (3R)-3-Hydroxydecanoyl-[acyl-carrier protein] <=> trans-Dec-2-enoyl-[acp]. (3R)-3-Hydroxydecanoyl-[acyl-carrier protein] <=> trans-Dec-2-enoyl-[acp] + H2O (R04535, EC 4.2.1.59). Catalysed by 3-hydroxyacyl-[acyl-carrier protein] dehydratase / trans-2-decenoyl-[acyl-carrier protein] isomerase: fabA; 3-hydroxyacyl-[acyl-carrier-protein] dehydratase: fabZ.
Step 16: trans-Dec-2-enoyl-[acp] <=> Decanoyl-[acp]. Decanoyl-[acp] + NAD+ <=> trans-Dec-2-enoyl-[acp] + NADH + H+ (R04961, EC 1.3.1.9). Catalysed by enoyl-[acyl-carrier protein] reductase / trans-2-enoyl-CoA reductase (NAD+): J8N69_00610.
Step 17: Decanoyl-[acp] + Malonyl-[acyl-carrier protein] => 3-Oxododecanoyl-[acp]. Decanoyl-[acp] + Malonyl-[acyl-carrier protein] <=> 3-Oxododecanoyl-[acp] + CO2 + Acyl-carrier protein (R04963, EC 2.3.1.179, 2.3.1.41). Catalysed by 3-oxoacyl-[acyl-carrier-protein] synthase I: fabB; 3-oxoacyl-[acyl-carrier-protein] synthase II: fabF.
Step 18: 3-Oxododecanoyl-[acp] <=> (3R)-3-Hydroxydodecanoyl-[acyl-carrier protein]. (3R)-3-Hydroxydodecanoyl-[acyl-carrier protein] + NADP+ <=> 3-Oxododecanoyl-[acp] + NADPH + H+ (R04964, EC 1.1.1.100). Catalysed by 3-oxoacyl-[acyl-carrier protein] reductase: fabG.
Step 19: (3R)-3-Hydroxydodecanoyl-[acyl-carrier protein] <=> trans-Dodec-2-enoyl-[acp]. (3R)-3-Hydroxydodecanoyl-[acyl-carrier protein] <=> trans-Dodec-2-enoyl-[acp] + H2O (R04965, EC 4.2.1.59). Catalysed by 3-hydroxyacyl-[acyl-carrier protein] dehydratase / trans-2-decenoyl-[acyl-carrier protein] isomerase: fabA; 3-hydroxyacyl-[acyl-carrier-protein] dehydratase: fabZ.
Step 20: trans-Dodec-2-enoyl-[acp] <=> Dodecanoyl-[acyl-carrier protein]. Dodecanoyl-[acyl-carrier protein] + NAD+ <=> trans-Dodec-2-enoyl-[acp] + NADH + H+ (R04724, EC 1.3.1.9). Catalysed by enoyl-[acyl-carrier protein] reductase / trans-2-enoyl-CoA reductase (NAD+): J8N69_00610.
Step 21: Dodecanoyl-[acyl-carrier protein] + Malonyl-[acyl-carrier protein] => 3-Oxotetradecanoyl-[acp]. Dodecanoyl-[acyl-carrier protein] + Malonyl-[acyl-carrier protein] <=> 3-Oxotetradecanoyl-[acp] + CO2 + Acyl-carrier protein (R04726, EC 2.3.1.179, 2.3.1.41). Catalysed by 3-oxoacyl-[acyl-carrier-protein] synthase I: fabB; 3-oxoacyl-[acyl-carrier-protein] synthase II: fabF.
Step 22: 3-Oxotetradecanoyl-[acp] <=> (3R)-3-Hydroxytetradecanoyl-[acyl-carrier protein]. (3R)-3-Hydroxytetradecanoyl-[acyl-carrier protein] + NADP+ <=> 3-Oxotetradecanoyl-[acp] + NADPH + H+ (R04566, EC 1.1.1.100). Catalysed by 3-oxoacyl-[acyl-carrier protein] reductase: fabG.
Step 23: (3R)-3-Hydroxytetradecanoyl-[acyl-carrier protein] <=> trans-Tetradec-2-enoyl-[acp]. (3R)-3-Hydroxytetradecanoyl-[acyl-carrier protein] <=> trans-Tetradec-2-enoyl-[acp] + H2O (R04568, EC 4.2.1.59). Catalysed by 3-hydroxyacyl-[acyl-carrier protein] dehydratase / trans-2-decenoyl-[acyl-carrier protein] isomerase: fabA; 3-hydroxyacyl-[acyl-carrier-protein] dehydratase: fabZ.
Step 24: trans-Tetradec-2-enoyl-[acp] <=> Tetradecanoyl-[acp]. Tetradecanoyl-[acp] + NAD+ <=> trans-Tetradec-2-enoyl-[acp] + NADH + H+ (R04966, EC 1.3.1.9). Catalysed by enoyl-[acyl-carrier protein] reductase / trans-2-enoyl-CoA reductase (NAD+): J8N69_00610.
Step 25: Tetradecanoyl-[acp] + Malonyl-[acyl-carrier protein] => 3-Oxohexadecanoyl-[acp]. Tetradecanoyl-[acp] + Malonyl-[acyl-carrier protein] <=> 3-Oxohexadecanoyl-[acp] + CO2 + Acyl-carrier protein (R04968, EC 2.3.1.179, 2.3.1.41). Catalysed by 3-oxoacyl-[acyl-carrier-protein] synthase I: fabB; 3-oxoacyl-[acyl-carrier-protein] synthase II: fabF.
Step 26: 3-Oxohexadecanoyl-[acp] <=> (3R)-3-Hydroxypalmitoyl-[acyl-carrier protein]. (3R)-3-Hydroxypalmitoyl-[acyl-carrier protein] + NADP+ <=> 3-Oxohexadecanoyl-[acp] + NADPH + H+ (R04543, EC 1.1.1.100). Catalysed by 3-oxoacyl-[acyl-carrier protein] reductase: fabG.
Step 27: (3R)-3-Hydroxypalmitoyl-[acyl-carrier protein] <=> trans-Hexadec-2-enoyl-[acp]. (3R)-3-Hydroxypalmitoyl-[acyl-carrier protein] <=> trans-Hexadec-2-enoyl-[acp] + H2O (R04544, EC 4.2.1.59). Catalysed by 3-hydroxyacyl-[acyl-carrier protein] dehydratase / trans-2-decenoyl-[acyl-carrier protein] isomerase: fabA; 3-hydroxyacyl-[acyl-carrier-protein] dehydratase: fabZ.
Step 28: trans-Hexadec-2-enoyl-[acp] <=> Hexadecanoyl-[acp]. Hexadecanoyl-[acp] + NAD+ <=> trans-Hexadec-2-enoyl-[acp] + NADH + H+ (R04969, EC 1.3.1.9). Catalysed by enoyl-[acyl-carrier protein] reductase / trans-2-enoyl-CoA reductase (NAD+): J8N69_00610.

## Fatty acid biosynthesis, initiation (module M00082, complete in this genome)
Step 1: Acetyl-CoA <=> Malonyl-CoA. ATP + Acetyl-CoA + HCO3- <=> ADP + Orthophosphate + Malonyl-CoA (R00742, EC 6.4.1.2). Catalysed by acetyl-CoA carboxylase, biotin carboxylase subunit: accC (J8N69_12700); acetyl-CoA carboxylase carboxyl transferase subunit alpha: accA (J8N69_01825); acetyl-CoA carboxylase carboxyl transferase subunit beta: J8N69_15010; acetyl-CoA carboxylase biotin carboxyl carrier protein: J8N69_12705.
Step 2: Malonyl-CoA => Malonyl-[acyl-carrier protein]. Malonyl-CoA + Acyl-carrier protein <=> CoA + Malonyl-[acyl-carrier protein] (R01626, EC 2.3.1.39). Catalysed by [acyl-carrier-protein] S-malonyltransferase: fabD (J8N69_16610).
Step 3: From the substrate of step 1: Acetyl-CoA => Acetyl-[acyl-carrier protein]. Reaction R01624. No gene is listed for this step.
Step 4: Acetyl-[acyl-carrier protein] + Malonyl-[acyl-carrier protein] => Acetoacetyl-[acp]. Reaction R04355 (fabB, fabF), as in step 1 of module M00083.
- Alternative to steps 3-4: Acetyl-CoA + Malonyl-[acyl-carrier protein] => Acetoacetyl-[acp]. Acetyl-CoA + Malonyl-[acyl-carrier protein] <=> Acetoacetyl-[acp] + CoA + CO2 (R10707, EC 2.3.1.180). Catalysed by acetoacetyl-[acyl-carrier protein] synthase: J8N69_03890.

## Further reactions
- Hexadecanoic acid => Palmitoyl-CoA. ATP + Hexadecanoic acid + CoA <=> AMP + Palmitoyl-CoA + Diphosphate (R01280, EC 6.2.1.3). Catalysed by long-chain-fatty-acid---CoA ligase: J8N69_01255.
- Acyl-[acyl-carrier protein] + Malonyl-[acyl-carrier protein] => 3-Oxoacyl-[acyl-carrier protein]. Acyl-[acyl-carrier protein] + Malonyl-[acyl-carrier protein] <=> 3-Oxoacyl-[acyl-carrier protein] + CO2 + Acyl-carrier protein (R02768, EC 2.3.1.179, 2.3.1.41). Catalysed by 3-oxoacyl-[acyl-carrier-protein] synthase I: fabB; 3-oxoacyl-[acyl-carrier-protein] synthase II: fabF.
- 3-Oxoacyl-[acyl-carrier protein] <=> (3R)-3-Hydroxyacyl-[acyl-carrier protein]. (3R)-3-Hydroxyacyl-[acyl-carrier protein] + NADP+ <=> 3-Oxoacyl-[acyl-carrier protein] + NADPH + H+ (R02767, EC 1.1.1.100). Catalysed by 3-oxoacyl-[acyl-carrier protein] reductase: fabG.
- (3R)-3-Hydroxyacyl-[acyl-carrier protein] <=> trans-2,3-Dehydroacyl-[acyl-carrier protein]. (3R)-3-Hydroxyacyl-[acyl-carrier protein] <=> trans-2,3-Dehydroacyl-[acyl-carrier protein] + H2O (R10208, EC 4.2.1.59). Catalysed by 3-hydroxyacyl-[acyl-carrier protein] dehydratase / trans-2-decenoyl-[acyl-carrier protein] isomerase: fabA; 3-hydroxyacyl-[acyl-carrier-protein] dehydratase: fabZ.
- trans-2,3-Dehydroacyl-[acyl-carrier protein] <=> Acyl-[acyl-carrier protein]. Acyl-[acyl-carrier protein] + NAD+ <=> trans-2,3-Dehydroacyl-[acyl-carrier protein] + NADH + H+ (R01403, EC 1.3.1.9). Catalysed by enoyl-[acyl-carrier protein] reductase / trans-2-enoyl-CoA reductase (NAD+): J8N69_00610.
- Hexadecanoyl-[acp] + Malonyl-[acyl-carrier protein] => 3-Oxostearoyl-[acp]. Hexadecanoyl-[acp] + Malonyl-[acyl-carrier protein] <=> 3-Oxostearoyl-[acp] + Acyl-carrier protein + CO2 (R07762, EC 2.3.1.179, 2.3.1.41). Catalysed by 3-oxoacyl-[acyl-carrier-protein] synthase I: fabB; 3-oxoacyl-[acyl-carrier-protein] synthase II: fabF.
- 3-Oxostearoyl-[acp] <=> (3R)-3-Hydroxyoctadecanoyl-[acyl-carrier protein]. 3-Oxostearoyl-[acp] + NADPH + H+ <=> (3R)-3-Hydroxyoctadecanoyl-[acyl-carrier protein] + NADP+ (R07763, EC 1.1.1.100). Catalysed by 3-oxoacyl-[acyl-carrier protein] reductase: fabG.
- (3R)-3-Hydroxyoctadecanoyl-[acyl-carrier protein] <=> (2E)-Octadecenoyl-[acp]. (3R)-3-Hydroxyoctadecanoyl-[acyl-carrier protein] <=> (2E)-Octadecenoyl-[acp] + H2O (R07764, EC 2.3.1.-, 4.2.1.-). Catalysed by 3-hydroxyacyl-[acyl-carrier-protein] dehydratase: fabZ.
- trans-Dec-2-enoyl-[acp] <=> cis-Dec-3-enoyl-[acp] (R07639, EC 5.3.3.14). Catalysed by 3-hydroxyacyl-[acyl-carrier protein] dehydratase / trans-2-decenoyl-[acyl-carrier protein] isomerase: fabA.
- Long-chain fatty acid => Long-chain acyl-CoA. ATP + Long-chain fatty acid + CoA <=> AMP + Diphosphate + Long-chain acyl-CoA (R00390, EC 6.2.1.3). Catalysed by long-chain-fatty-acid---CoA ligase: J8N69_01255.

## Other genes on the map
- J8N69_05310: acyl carrier protein [K02078]
- acpP (J8N69_16600): acyl carrier protein [K02078]

## Modules complete in this genome
- beta-Oxidation, acyl-CoA synthesis (M00086)
- Fatty acid biosynthesis, initiation (M00082)
- Fatty acid biosynthesis, elongation (M00083)
